# Naphthalene degradation - Citrobacter braakii
KEGG pathway cbra00626
Organism: Citrobacter braakii (Prokaryotes > Bacteria > Enterobacteria > Citrobacter)
Genes are placed on KEGG's reference pathway by orthology. The organism may not use every step.
Class: Metabolism > Xenobiotics biodegradation and metabolism

Reactions:
  1-Hydroxymethylnaphthalene => 1-Naphthaldehyde. 1-Hydroxymethylnaphthalene + NAD+ <=> 1-Naphthaldehyde + NADH + H+ (R06917, EC 1.1.1.1). Catalysed by S-(hydroxymethyl)glutathione dehydrogenase / alcohol dehydrogenase: A6J81_04770; acetaldehyde dehydrogenase / alcohol dehydrogenase: A6J81_05800; alcohol dehydrogenase: fucO (A6J81_16250), A6J81_17990.
  (2-Naphthyl)methanol => 2-Naphthaldehyde. (2-Naphthyl)methanol + NAD+ <=> 2-Naphthaldehyde + NADH + H+ (R06927, EC 1.1.1.1). Catalysed by S-(hydroxymethyl)glutathione dehydrogenase / alcohol dehydrogenase: A6J81_04770; acetaldehyde dehydrogenase / alcohol dehydrogenase: A6J81_05800; alcohol dehydrogenase: fucO, A6J81_17990.
